Organism: Paraphoma chrysanthemicola. Proteins placed by automatic annotation (unreviewed entries).

Sub-pathway: UMP from uridine
Step 1 of 1: uridine/cytidine kinase (EC 2.7.1.48). Genes: FB567DRAFT_620146 (A0A8K0RBN4)
  uridine + ATP = UMP + ADP + H(+) [RHEA:16825]
  cytidine + ATP = CMP + ADP + H(+) [RHEA:24674]

Pathway: UMP biosynthesis via salvage pathway (pyrimidine metabolism) in Paraphoma chrysanthemicola.
